# Nitrogen metabolism - Hymenobacter latericius
KEGG pathway hyq00910
Organism: Hymenobacter latericius (Prokaryotes > Bacteria > Bacteroidota > Hymenobacter)
Derived from the reference map by orthology, which does not show that the pathway is active here.
Only part of this genome's gene assignments is listed here.
Class: Metabolism > Energy metabolism

## Reactions
* Ammonia => L-Glutamine. ATP + L-Glutamate + Ammonia <=> ADP + Orthophosphate + L-Glutamine (R00253, EC 6.3.1.2). Catalysed by glutamine synthetase: OIS50_04105.
